Leucine biosynthesis

Organism: Populus trichocarpa
Source: Plant Reactome R-PTI-1119540; GO: L-leucine biosynthetic process (GO:0009098)

Inferred computationally, by protein orthology, from the curated rice pathway; names of forms and residue numbers follow that pathway's proteins.

Part of: Amino acid biosynthesis

Steps, following the curated links (steps without a link are placed after those that make their inputs):

Reaction 1: 2-isopropylmalate synthase
Inputs: KIV + Ac-CoA + H2O
Outputs: 2-isopropylmalate + CoA-SH
Compartment: cytosol
Catalysed by: LOC7486329, 2-isopropylmalate synthase activity (EC 2.3.3.13)
Where:
  KIV = 3-methyl-2-oxobutanoate
  Ac-CoA = acetyl-CoA(4-)
  2-isopropylmalate = (2S)-2-isopropylmalate(2-)
  CoA-SH = coenzyme A(4-)
Follows, from another pathway: dihydroxy-acid dehydratase (in Valine biosynthesis)
Followed by: step 2

Reaction 2: 3-isopropylmalate dehydratase
Inputs: 2-isopropylmalate
Outputs: 3-isopropylmalate
Compartment: cytosol
Catalysed by: 3-isopropylmalate dehydratase, 3-isopropylmalate dehydratase activity (EC 4.2.1.33)
Where:
  3-isopropylmalate = (2R,3S)-3-isopropylmalate(2-)
  3-isopropylmalate dehydratase = any of Homologues of aconitate hydratase 2 (LOC_OS03G04410.1), Homologues of 3-isopropylmalate dehydratase large subunit 2 (LOC_OS02G03260.1), LOC7465501
  Homologues of aconitate hydratase 2 (LOC_OS03G04410.1) = any of LOC18101054, LOC18099133
  Homologues of 3-isopropylmalate dehydratase large subunit 2 (LOC_OS02G03260.1) = any of Potri.008G172500.v4.1, LOC7475426
Followed by: step 3

Reaction 3: 3-isopropylmalate dehydrogenase
Inputs: 3-isopropylmalate + NAD+
Outputs: 2-isopropyl-3-oxosuccinate + NADH + H+
Compartment: cytosol
Catalysed by: 3-isopropylmalate dehydrogenase [mitochondrial matrix], 3-isopropylmalate dehydrogenase activity (EC 1.1.1.85)
Where:
  2-isopropyl-3-oxosuccinate = (2S)-2-isopropyl-3-oxosuccinate(2-)
  3-isopropylmalate dehydrogenase = any of Homologues of IDH (NAD) r2 (LOC_OS04G40310.1, Homologues of IDH (NAD) c (LOC_OS01G16900.1)
  Homologues of IDH (NAD) r2 (LOC_OS04G40310.1 = any of LOC7480450, LOC7460050, LOC7483082, LOC18098135
  Homologues of IDH (NAD) c (LOC_OS01G16900.1) = any of LOC18100179, LOC7486486

Reaction 4: Branched-chain amino acid aminotransferase
Inputs: KIC + L-Glu
Outputs: L-Leu + 2OG
Compartment: cytosol
Catalysed by: LOC7465551, branched-chain-amino-acid:2-oxoglutarate transaminase activity (EC 2.6.1.42)
Where:
  KIC = 4-methyl-2-oxopentanoate
  L-Glu = L-glutamate(1-)
  L-Leu = L-leucine zwitterion
  2OG = 2-oxoglutarate(2-)

Members (13): LOC18098135, LOC18099133, LOC18100179, LOC18101054, LOC7460050, LOC7465501, LOC7465551, LOC7475426, LOC7480450, LOC7483082, LOC7486329, LOC7486486, Potri.008G172500.v4.1